Protoheme biosynthesis in Pseudomonas putida KT2440

Class: Porphyrin-containing compound metabolism. Proteins placed by automatic annotation (unreviewed entries).

Other members. Genes: PP_0189 (Q88RE2)
